Menaquinone biosynthesis in Calditerrivibrio nitroreducens DSM 19672

Class: Quinol/quinone metabolism. Proteins placed by automatic annotation (unreviewed entries).

Sub-pathway: menaquinol from 1,4-dihydroxy-2-naphthoate
Step 2 of 2: demethylmenaquinone methyltransferase (EC 2.1.1.163). Genes: menG (Calni_1772, E4TG90)
  a 2-demethylmenaquinol + S-adenosyl-L-methionine = a menaquinol + S-adenosyl-L-homocysteine + H(+) [RHEA:42640]

Not placed at a step:
Member: aminodeoxyfutalosine synthase (EC 2.5.1.120). Genes: mqnE (Calni_1638, E4TFH2)
  3-[(1-carboxyvinyl)-oxy]benzoate + S-adenosyl-L-methionine + H2O = 6-amino-6-deoxyfutalosine + hydrogencarbonate + L-methionine + H(+) [RHEA:33075]
Member: cyclic dehypoxanthinyl futalosine synthase (EC 1.21.98.1). Genes: mqnC (Calni_2061, E4THU4)
  dehypoxanthine futalosine + S-adenosyl-L-methionine = cyclic dehypoxanthinylfutalosinate + 5'-deoxyadenosine + L-methionine + H(+) [RHEA:33083]
Member: 5,8-dihydroxy-2-naphthoate synthase (EC 4.1.99.29). Genes: mqnD (Calni_0911, E4THJ7)
  cyclic dehypoxanthinylfutalosinate = 1,4-dihydroxy-6-naphthoate + dihydroxyacetone [RHEA:33087]
Member: chorismate dehydratase (EC 4.2.1.151). Genes: mqnA (Calni_1185, E4TIW1)
  chorismate = 3-[(1-carboxyvinyl)-oxy]benzoate + H2O [RHEA:40051]
